A KEGG organism pathway
Organism: Molossus molossus (Pallas's mastiff bat) (Eukaryotes > Animals > Mammals > Chiroptera)
Genes are placed on KEGG's reference pathway by orthology. The organism may not use every step.

Reactions:
- L-Cysteine => 3-Sulfino-L-alanine. L-Cysteine + Oxygen <=> 3-Sulfino-L-alanine (R00893, EC 1.13.11.20). Catalysed by cysteine dioxygenase: CDO1 (118642196).
- L-Cysteate => Taurine. L-Cysteate <=> Taurine + CO2 (R01682, EC 4.1.1.15, 4.1.1.29). Catalysed by glutamate decarboxylase: GAD2 (118634651), GAD1 (118625296); sulfinoalanine decarboxylase / aspartate 1-decarboxylase: GADL1 (118633204), CSAD (118624161).
- Taurine => 5-L-Glutamyl-taurine. (5-L-Glutamyl)-peptide + Taurine <=> Peptide + 5-L-Glutamyl-taurine (R01687, EC 2.3.2.2). Catalysed by gamma-glutamyltranspeptidase / glutathione hydrolase: GGT7 (118619128), GGT6 (118634606); gamma-glutamyltranspeptidase / glutathione hydrolase / leukotriene-C4 hydrolase: GGT1 (118640054), GGT5 (118640137).
- Taurine => Taurocholate. Choloyl-CoA + Taurine <=> CoA + Taurocholate (R03720, EC 2.3.1.65). Catalysed by bile acid-CoA:amino acid N-acyltransferase: BAAT (118629687).
- 3-Sulfino-L-alanine => Hypotaurine. 3-Sulfino-L-alanine <=> Hypotaurine + CO2 (R02466, EC 4.1.1.15, 4.1.1.29). Catalysed by glutamate decarboxylase: GAD2, GAD1; sulfinoalanine decarboxylase / aspartate 1-decarboxylase: GADL1, CSAD.
- Hypotaurine => Taurine. Hypotaurine + NADPH + H+ + Oxygen <=> Taurine + NADP+ + H2O (R12959, EC 1.8.1.-). Catalysed by dimethylaniline monooxygenase (N-oxide forming) / hypotaurine monooxygenase: FMO5 (118637355), 118637434, 118637438.
- Cysteamine => Hypotaurine. Cysteamine + Oxygen <=> Hypotaurine (R02467, EC 1.13.11.19). Catalysed by cysteamine dioxygenase: ADO (118632484).

The pathway described above: Taurine and hypotaurine metabolism - Molossus molossus (Pallas's mastiff bat)
KEGG pathway mmf00430
Class: Metabolism > Metabolism of other amino acids
